Organism: Aspergillus pseudonomiae. Proteins placed by automatic annotation (unreviewed entries).

Other members. Genes: BDV37DRAFT_182518 (A0A5N7D4V8), BDV37DRAFT_278904 (A0A5N7DPM5)

Pathway: 7,8-dihydroneopterin triphosphate biosynthesis (cofactor biosynthesis) in Aspergillus pseudonomiae.
